Organism: Aquisalinus flavus. Proteins placed by automatic annotation (unreviewed entries).

Sub-pathway: IMP from 5-formamido-1-(5-phospho-D-ribosyl)imidazole-4-carboxamide
Step 1 of 1: IMP cyclohydrolase (EC 3.5.4.10); phosphoribosylaminoimidazolecarboxamide formyltransferase (EC 2.1.2.3). Genes: purH (GCM10011342_28220, A0A8J2V3N3)
  IMP + H2O = 5-formamido-1-(5-phospho-D-ribosyl)imidazole-4-carboxamide [RHEA:18445]
  (6R)-10-formyltetrahydrofolate + 5-amino-1-(5-phospho-beta-D-ribosyl)imidazole-4-carboxamide = 5-formamido-1-(5-phospho-D-ribosyl)imidazole-4-carboxamide + (6S)-5,6,7,8-tetrahydrofolate [RHEA:22192]

Sub-pathway: N(1)-(5-phospho-D-ribosyl)glycinamide from 5-phospho-alpha-D-ribose 1-diphosphate
Step 1 of 2: amidophosphoribosyltransferase (EC 2.4.2.14). Genes: purF (GCM10011342_15040, A0A8J2V1H3)
  5-phospho-beta-D-ribosylamine + L-glutamate + diphosphate = 5-phospho-alpha-D-ribose 1-diphosphate + L-glutamine + H2O [RHEA:14905]
Step 2 of 2: phosphoribosylamine--glycine ligase (EC 6.3.4.13). Genes: purD (GCM10011342_28970, A0A8J2V3Q5)
  5-phospho-beta-D-ribosylamine + glycine + ATP = N(1)-(5-phospho-beta-D-ribosyl)glycinamide + ADP + phosphate + H(+) [RHEA:17453]

Sub-pathway: N(2)-formyl-N(1)-(5-phospho-D-ribosyl)glycinamide from N(1)-(5-phospho-D-ribosyl)glycinamide (10-formyl THF route)
Step 1 of 1: phosphoribosylglycinamide formyltransferase 1 (EC 2.1.2.2). Genes: purN (GCM10011342_07520, A0A8J2V2C4)
  N(1)-(5-phospho-beta-D-ribosyl)glycinamide + (6R)-10-formyltetrahydrofolate = N(2)-formyl-N(1)-(5-phospho-beta-D-ribosyl)glycinamide + (6S)-5,6,7,8-tetrahydrofolate + H(+) [RHEA:15053]

Sub-pathway: 5-amino-1-(5-phospho-D-ribosyl)imidazole from N(2)-formyl-N(1)-(5-phospho-D-ribosyl)glycinamide
Step 1 of 2: phosphoribosylformylglycinamidine synthase (EC 6.3.5.3). Genes: purS (GCM10011342_18760, A0A8J2V2I0), purL (GCM10011342_18840, A0A8J2V396)
  N(2)-formyl-N(1)-(5-phospho-beta-D-ribosyl)glycinamide + L-glutamine + ATP + H2O = 2-formamido-N(1)-(5-O-phospho-beta-D-ribosyl)acetamidine + L-glutamate + ADP + phosphate + H(+) [RHEA:17129]
Step 1 of 2: phosphoribosylformylglycinamidine synthase (EC 6.3.5.3); glutaminase (EC 3.5.1.2). Genes: purQ (GCM10011342_18780, A0A8J2Y6I0)
  N(2)-formyl-N(1)-(5-phospho-beta-D-ribosyl)glycinamide + L-glutamine + ATP + H2O = 2-formamido-N(1)-(5-O-phospho-beta-D-ribosyl)acetamidine + L-glutamate + ADP + phosphate + H(+) [RHEA:17129]
  L-glutamine + H2O = L-glutamate + NH4(+) [RHEA:15889]
Step 2 of 2: phosphoribosylformylglycinamidine cyclo-ligase (EC 6.3.3.1). Genes: purM (GCM10011342_07530, A0A8J2Y5R8)
  2-formamido-N(1)-(5-O-phospho-beta-D-ribosyl)acetamidine + ATP = 5-amino-1-(5-phospho-beta-D-ribosyl)imidazole + ADP + phosphate + H(+) [RHEA:23032]

Sub-pathway: 5-amino-1-(5-phospho-D-ribosyl)imidazole-4-carboxylate from 5-amino-1-(5-phospho-D-ribosyl)imidazole (N5-CAIR route)
Step 1 of 2: 5-(carboxyamino)imidazole ribonucleotide synthase (EC 6.3.4.18). Genes: purK (GCM10011342_02900, A0A8J2Y4M4)
  5-amino-1-(5-phospho-beta-D-ribosyl)imidazole + hydrogencarbonate + ATP = 5-carboxyamino-1-(5-phospho-D-ribosyl)imidazole + ADP + phosphate + 2 H(+) [RHEA:19317]
Step 2 of 2: 5-(carboxyamino)imidazole ribonucleotide mutase (EC 5.4.99.18). Genes: purE (GCM10011342_02910, A0A8J2Y625)
  5-carboxyamino-1-(5-phospho-D-ribosyl)imidazole + H(+) = 5-amino-1-(5-phospho-D-ribosyl)imidazole-4-carboxylate [RHEA:13193]

Sub-pathway: 5-amino-1-(5-phospho-D-ribosyl)imidazole-4-carboxamide from 5-amino-1-(5-phospho-D-ribosyl)imidazole-4-carboxylate
Step 1 of 2: phosphoribosylaminoimidazolesuccinocarboxamide synthase (EC 6.3.2.6). Genes: purC (GCM10011342_18710, A0A8J2Y3V0)
  5-amino-1-(5-phospho-D-ribosyl)imidazole-4-carboxylate + L-aspartate + ATP = (2S)-2-[5-amino-1-(5-phospho-beta-D-ribosyl)imidazole-4-carboxamido]succinate + ADP + phosphate + 2 H(+) [RHEA:22628]
Step 2 of 2: adenylosuccinate lyase (EC 4.3.2.2). Genes: GCM10011342_01740 (A0A8J2V210)
  (2S)-2-[5-amino-1-(5-phospho-beta-D-ribosyl)imidazole-4-carboxamido]succinate = 5-amino-1-(5-phospho-beta-D-ribosyl)imidazole-4-carboxamide + fumarate [RHEA:23920]
  N(6)-(1,2-dicarboxyethyl)-AMP = fumarate + AMP [RHEA:16853]

Sub-pathway: formate from 10-formyl-5,6,7,8-tetrahydrofolate
Step 1 of 1: formyltetrahydrofolate deformylase (EC 3.5.1.10). Genes: purU (GCM10011342_17910, A0A8J2Y703)
  (6R)-10-formyltetrahydrofolate + H2O = (6S)-5,6,7,8-tetrahydrofolate + formate + H(+) [RHEA:19833]

Pathway: IMP biosynthesis via de novo pathway (purine metabolism) in Aquisalinus flavus.
